Pathway: Carbapenem biosynthesis - Bacteroides caccae
KEGG pathway bcac00332
Organism: Bacteroides caccae (Prokaryotes > Bacteria > Bacteroidota > Bacteroides)
The steps and any description are KEGG's general ones. This genome's genes are matched to them by orthology.
Class: Metabolism > Biosynthesis of other secondary metabolites

[Reactions]
* L-Glutamate => L-Glutamyl 5-phosphate. ATP + L-Glutamate <=> ADP + L-Glutamyl 5-phosphate (R00239, EC 2.7.2.11). Catalysed by glutamate 5-kinase: proB (CGC64_05475).
* L-Glutamyl 5-phosphate => L-Glutamate 5-semialdehyde. L-Glutamate 5-semialdehyde + Orthophosphate + NADP+ <=> L-Glutamyl 5-phosphate + NADPH + H+ (R03313, EC 1.2.1.41). Catalysed by glutamate-5-semialdehyde dehydrogenase: CGC64_05470.
